Organism: Capsella grandiflora
Source: PlantRegMap
Method: promoter scan with the factor's binding motif, no further support

Genes with the motif in their promoter (149):
Cagra.0001s0007, Cagra.0007s0006, Cagra.0026s0042, Cagra.0056s0018, Cagra.0077s0018, Cagra.0086s0060, Cagra.0117s0016, Cagra.0120s0004, Cagra.0138s0002, Cagra.0147s0064, Cagra.0154s0006, Cagra.0173s0004, Cagra.0248s0014, Cagra.0248s0118, Cagra.0248s0119, Cagra.0263s0001, Cagra.0277s0002, Cagra.0301s0010, Cagra.0301s0011, Cagra.0316s0062, Cagra.0334s0009, Cagra.0338s0013, Cagra.0342s0014, Cagra.0426s0001, Cagra.0434s0032,
Cagra.0447s0017, Cagra.0487s0007, Cagra.0534s0021, Cagra.0562s0047, Cagra.0568s0141, Cagra.0570s0014, Cagra.0578s0049, Cagra.0664s0021, Cagra.0666s0011, Cagra.0666s0014, Cagra.0684s0010, Cagra.0684s0011, Cagra.0686s0027, Cagra.0701s0001, Cagra.0712s0011, Cagra.0712s0031, Cagra.0764s0006, Cagra.0799s0080, Cagra.0824s0028, Cagra.0834s0007, Cagra.0846s0004, Cagra.0876s0027, Cagra.0891s0065, Cagra.0926s0081, Cagra.0952s0003,
Cagra.0959s0007, Cagra.0959s0008, Cagra.10022s0001, Cagra.10304s0025, Cagra.1036s0005, Cagra.10421s0005, Cagra.10668s0002, Cagra.1150s0026, Cagra.1225s0075, Cagra.1226s0066, Cagra.12328s0002, Cagra.1300s0001, Cagra.1300s0003, Cagra.13025s0009, Cagra.1317s0010, Cagra.13596s0005, Cagra.1361s0011, Cagra.1383s0039, Cagra.1383s0083, Cagra.13923s0008, Cagra.1398s0004, Cagra.14982s0006, Cagra.15036s0002, Cagra.15046s0002, Cagra.1517s0016,
Cagra.1562s0044, Cagra.1569s0021, Cagra.1626s0001, Cagra.1632s0028, Cagra.1642s0003, Cagra.1670s0034, Cagra.1671s0036, Cagra.1671s0037, Cagra.1671s0094, Cagra.1671s0193, Cagra.1671s0330, Cagra.1681s0047, Cagra.1725s0030, Cagra.1725s0052, Cagra.1787s0008, Cagra.1796s0007, Cagra.1822s0023, Cagra.1968s0047, Cagra.20869s0003, Cagra.20869s0004, Cagra.2097s0010, Cagra.2098s0070, Cagra.2098s0071, Cagra.2117s0025, Cagra.2154s0001,
Cagra.2171s0001, Cagra.2192s0010, Cagra.2236s0046, Cagra.2316s0002, Cagra.24786s0003, Cagra.2481s0007, Cagra.2506s0004, Cagra.2637s0023, Cagra.26506s0001, Cagra.2675s0001, Cagra.2882s0007, Cagra.2961s0017, Cagra.3356s0019, Cagra.3359s0009, Cagra.3373s0058, Cagra.3373s0059, Cagra.3418s0016, Cagra.3474s0013, Cagra.3501s0044, Cagra.3501s0114, Cagra.3517s0001, Cagra.3517s0009, Cagra.3517s0014, Cagra.3519s0034, Cagra.3954s0005,
Cagra.3954s0006, Cagra.4031s0016, Cagra.4138s0026, Cagra.4243s0016, Cagra.4247s0015, Cagra.4395s0005, Cagra.4395s0123, Cagra.4395s0134, Cagra.5118s0039, Cagra.5118s0040, Cagra.5198s0001, Cagra.5414s0047, Cagra.5588s0021, Cagra.5641s0063, Cagra.5641s0068, Cagra.5650s0004, Cagra.6254s0038, Cagra.6845s0064, Cagra.7352s0015, Cagra.7365s0008, Cagra.8153s0007, Cagra.8586s0005, Cagra.9680s0001, Cagra.9972s0001

Regulon: Cagra.0926s0073 targets
